superpathway of acetate utilization and formation

Organism: Yersinia pestis CO92
Source: YPES214092Cyc 21.5 (computationally predicted pathway/genome database)

Steps:
[acetate conversion to acetyl-CoA]
1. coenzyme A + acetate + ATP => acetyl-CoA + diphosphate + AMP (EC 6.2.1.1; ACETATE--COA-LIGASE-RXN)
   enzyme: acetyl-CoA synthetase, encoded by acs (YPO0253)
[acetate formation from acetyl-CoA I]
2. phosphate + acetyl-CoA => acetyl phosphate + coenzyme A (EC 2.3.1.8; PHOSACETYLTRANS-RXN)
   enzyme: phosphate acetyltransferase, encoded by pta (YPO2567)
3. ADP + acetyl phosphate => ATP + acetate (EC 2.7.2.1; ACETATEKIN-RXN)
   enzyme: acetate kinase, encoded by ackA (YPO2566)

Genes (3): acs, pta, ackA

Identifier: ACETATEUTIL-PWY
Pathway class: Carboxylates Degradation
Sub-pathways: acetate formation from acetyl-CoA I; acetate conversion to acetyl-CoA
Evidence: computational
